Glycerophospholipid biosynthesis

Organism: Gallus gallus
Source: Reactome R-GGA-1483206; GO: glycerophospholipid biosynthetic process (GO:0046474)

Inferred computationally, by protein orthology, from the curated human pathway; names of forms and residue numbers follow that pathway's proteins.

Parent pathway: Phospholipid metabolism
Sub-pathways:
- Synthesis of PG (followed by: Acyl chain remodelling of PG)
- Acyl chain remodelling of PG
- Synthesis of PA
- Acyl chain remodelling of PI
- Synthesis of PE
- Acyl chain remodeling of CL
- Acyl chain remodelling of PC
- Synthesis of PS
- Synthesis of PI
- Acyl chain remodelling of PE
- Acyl chain remodeling of DAG and TAG
- Acyl chain remodelling of PS
- Synthesis of CL
- PI and PC transport between ER and Golgi membranes
- Synthesis of PC
- Hydrolysis of LPC

References, PMID: 19703651, 21683693, 21220505, 20823909, 21704024, 21382416

Steps, following the curated links (steps without a link are placed after those that make their inputs):

Step 1: CPNEs bind PL
Equation: PL + CPNEs → CPNEs:PL
Takes place in: plasma membrane
Catalysed by: CPNEs, protein-membrane adaptor activity
Positive regulators: Ca2+ [cytosol]
Where:
  PL = phospholipid
  CPNEs = any of CPNE1, CPNE3, CPNE7
  CPNEs:PL = complex of PL, CPNEs
References, PMID: 12440769, 9430674

Step 2: PGP:Mg2+ dimer hydrolyses G3P to glycerol
Equation: G3P + H2O → Glycerol + Pi
Takes place in: cytosol
Catalysed by: PGP:Mg2+ dimer, sn-glycerol 3-phosphatase activity (EC 3.1.3.21)
Where:
  G3P = sn-glycerol 3-phosphate(2-)
  PGP:Mg2+ dimer = complex of 2 PGP:Mg2+
  PGP:Mg2+ = complex of PGP, Mg2+
References, PMID: 35272070, 36198384, 26755581, 39542419, 24338473

Step 3: AGK:Mg2+ phosphorylates MAG, DAG
Equation: MAG,DAG + ATP → LPA,PA + ADP
Takes place in: mitochondrial intermembrane space
Catalysed by: AGK:Mg2+ [mitochondrial outer membrane], acylglycerol kinase activity (EC 2.7.1.94)
Where:
  MAG,DAG = any of DAG, MAG
  DAG = 1,2-diacyl-sn-glycerol
  MAG = monoacylglycerol
  LPA,PA = any of LPA, PA
  LPA = 1-octadec-9-enoylglycero-3-phosphate
  PA = phosphatidate(2-)
  AGK:Mg2+ = complex of AGK, Mg2+
References, PMID: 22284826, 1168700, 25002142, 15939762

Members (sub-pathways included) (93): ABHD3, AGK, AGPAT2, AGPAT3, AGPAT4, AGPAT5, ALPI, AWAT1, CDS1, CDS2, CEPT1, CHAT, CHKA, CHPT1, CPNE1, CPNE3, CPNE7, CRLS1, DDHD1, DDHD2, DGAT2, ETNK1, ETNK2, ETNPPL, GNPAT, GPAM, GPAT2, GPAT3, GPAT4, GPD1, GPD1L, GPD2, HADHA, HADHB, LCLAT1, LIPH, LIPI, LPCAT1, LPCAT2, LPCAT3, LPGAT1, LPIN1, LPIN2, MBOAT1, MFSD2A, MGLL, MIGA1, MIGA2, OSBPL10, OSBPL5, OSBPL8, PCTP, PCYT1A, PCYT1B, PCYT2, PEMT, PGP, PHOSPHO1, PITPNB, PITPNM1, PITPNM2, PITPNM3, PLA1A, PLA2G10L, PLA2G12A, PLA2G15, PLA2G1BL, PLA2G2A, PLA2G2E, PLA2G3, PLA2G4A, PLA2G4B, PLA2G4EL2, PLA2G4F, PLA2G5, PLA2G6, PLA2R1, PLB1, PLBD1, PLD1, PLD6, PNPLA2, PNPLA3, PNPLA8, PRR29, PTDSS1, PTDSS2, SELENOI, SLC44A1, SLC44A3, SLC44A5, TMEM86A, mboat2